Protein modification > cysteine disulfide formation
Populus trichocarpa, MapMan bin assignment (PLAZA 5.0)

Identifier: 18.12
Parent bin: Protein modification
Child terms with annotated genes: Protein modification > cysteine disulfide formation > endoplasmic reticulum (12); Protein modification > cysteine disulfide formation > chloroplast (4); Protein modification > cysteine disulfide formation > mitochondrion (3); Protein modification > cysteine disulfide formation > apoplast (2)

Protein modification > cysteine disulfide formation > endoplasmic reticulum (12):
- LOC112326289 (endoplasmic reticulum oxidoreductin-1)
- LOC18104443 (protein disulfide-isomerase 5-2)
- LOC7454444 (endoplasmic reticulum oxidoreductin-1)
- LOC7466459 (protein disulfide-isomerase)
- LOC7467418 (protein disulfide-isomerase 5-2)
- LOC7468535 (protein disulfide isomerase-like 2-3)
- LOC7469161 (protein disulfide-isomerase)
- LOC7470556 (protein disulfide isomerase-like 1-6)
- LOC7478863 (probable protein disulfide-isomerase A6)
- LOC7489337 (protein disulfide isomerase-like 1-4)
- LOC7491175 (protein disulfide-isomerase 5-1)
- LOC7491269 (probable protein disulfide-isomerase A6)

Protein modification > cysteine disulfide formation > chloroplast (4):
LOC18099120, LOC7457529, LOC7479685, LOC7493957

Protein modification > cysteine disulfide formation > mitochondrion (3):
Potri.001G296000, LOC7468477, LOC7469626

Protein modification > cysteine disulfide formation > apoplast (2):
LOC7475544, LOC7482870
